Methylglyoxal degradation in Caligus rogercresseyi

Class: Secondary metabolite metabolism. Proteins placed by automatic annotation (unreviewed entries).

Sub-pathway: (R)-lactate from methylglyoxal
Step 1 of 2: lactoylglutathione lyase (EC 4.4.1.5). Genes: LGUL (C1BR47)
  (R)-S-lactoylglutathione = methylglyoxal + glutathione [RHEA:19069]
